Fatty acid degradation - Mycobacterium basiliense
KEGG pathway mbai00071
Organism: Mycobacterium basiliense (Prokaryotes > Bacteria > Actinomycetota > Mycobacterium)
Genes are placed on KEGG's reference pathway by orthology. The organism may not use every step.
Class: Metabolism > Lipid metabolism

beta-Oxidation (module M00087, complete in this genome):
(1) Palmitoyl-CoA => trans-Hexadec-2-enoyl-CoA. Palmitoyl-CoA + FAD <=> trans-Hexadec-2-enoyl-CoA + FADH2 (R01279, EC 1.3.3.6, 1.3.8.7, 1.3.8.8). Catalysed by acyl-CoA oxidase: mmgC_12 (MB901379_03221); acyl-CoA dehydrogenase: mmgC_18 (MB901379_03969), MB901379_04149, bbsG_5 (MB901379_04742), acdA_1 (MB901379_00114), bbsG_1 (MB901379_00253), bbsG_2 (MB901379_00288), mmgC_2 (MB901379_00394), mmgC_5 (MB901379_01322), acdA_5 (MB901379_01330), MB901379_03121; long-chain-acyl-CoA dehydrogenase: mmgC_9 (MB901379_01809).
(2) trans-Hexadec-2-enoyl-CoA <=> (S)-3-Hydroxyhexadecanoyl-CoA. (S)-3-Hydroxyhexadecanoyl-CoA <=> trans-Hexadec-2-enoyl-CoA + H2O (R04738, EC 4.2.1.17). Catalysed by enoyl-CoA hydratase: echA8_12 (MB901379_03853), echA8_5 (MB901379_02106), MB901379_01479; 3-hydroxyacyl-CoA dehydrogenase / enoyl-CoA hydratase / 3-hydroxybutyryl-CoA epimerase: fadJ (MB901379_04081).
(3) (S)-3-Hydroxyhexadecanoyl-CoA <=> 3-Oxopalmitoyl-CoA. (S)-3-Hydroxyhexadecanoyl-CoA + NAD+ <=> 3-Oxopalmitoyl-CoA + NADH + H+ (R04737, EC 1.1.1.35). Catalysed by 3-hydroxyacyl-CoA dehydrogenase / enoyl-CoA hydratase / 3-hydroxybutyryl-CoA epimerase: fadJ.
(4) 3-Oxopalmitoyl-CoA <=> Tetradecanoyl-CoA + Acetyl-CoA. Tetradecanoyl-CoA + Acetyl-CoA <=> CoA + 3-Oxopalmitoyl-CoA (R03991, EC 2.3.1.16). Catalysed by acetyl-CoA acyltransferase: fadA_7 (MB901379_04424), fadA_8 (MB901379_04436), fadA_5 (MB901379_04148), fadA_6 (MB901379_04197), thlA_1 (MB901379_00107), fadA_1 (MB901379_01209), pcaF (MB901379_01738), fadA_2 (MB901379_03774).
(5) Tetradecanoyl-CoA => trans-Tetradec-2-enoyl-CoA. Tetradecanoyl-CoA + FAD <=> trans-Tetradec-2-enoyl-CoA + FADH2 (R03990, EC 1.3.3.6, 1.3.8.7, 1.3.8.8). Catalysed by acyl-CoA oxidase: mmgC_12; acyl-CoA dehydrogenase: mmgC_18, MB901379_04149, bbsG_5, acdA_1, bbsG_1, bbsG_2, mmgC_2, mmgC_5, acdA_5, MB901379_03121; long-chain-acyl-CoA dehydrogenase: mmgC_9.
(6) trans-Tetradec-2-enoyl-CoA <=> (S)-3-Hydroxytetradecanoyl-CoA. (S)-3-Hydroxytetradecanoyl-CoA <=> trans-Tetradec-2-enoyl-CoA + H2O (R04740, EC 4.2.1.17). Catalysed by enoyl-CoA hydratase: echA8_12, echA8_5, MB901379_01479; 3-hydroxyacyl-CoA dehydrogenase / enoyl-CoA hydratase / 3-hydroxybutyryl-CoA epimerase: fadJ.
(7) (S)-3-Hydroxytetradecanoyl-CoA <=> 3-Oxotetradecanoyl-CoA. (S)-3-Hydroxytetradecanoyl-CoA + NAD+ <=> 3-Oxotetradecanoyl-CoA + NADH (R04739, EC 1.1.1.35). Catalysed by 3-hydroxyacyl-CoA dehydrogenase / enoyl-CoA hydratase / 3-hydroxybutyryl-CoA epimerase: fadJ.
(8) 3-Oxotetradecanoyl-CoA <=> Lauroyl-CoA + Acetyl-CoA. Lauroyl-CoA + Acetyl-CoA <=> CoA + 3-Oxotetradecanoyl-CoA (R03858, EC 2.3.1.16). Catalysed by acetyl-CoA acyltransferase: fadA_7, fadA_8, fadA_5, fadA_6, thlA_1, fadA_1, pcaF, fadA_2.
(9) Lauroyl-CoA => 2-trans-Dodecenoyl-CoA. Lauroyl-CoA + FAD <=> 2-trans-Dodecenoyl-CoA + FADH2 (R03857, EC 1.3.3.6, 1.3.8.7, 1.3.8.8). Catalysed by acyl-CoA oxidase: mmgC_12; acyl-CoA dehydrogenase: mmgC_18, MB901379_04149, bbsG_5, acdA_1, bbsG_1, bbsG_2, mmgC_2, mmgC_5, acdA_5, MB901379_03121; long-chain-acyl-CoA dehydrogenase: mmgC_9.
(10) 2-trans-Dodecenoyl-CoA <=> (S)-3-Hydroxydodecanoyl-CoA. (S)-3-Hydroxydodecanoyl-CoA <=> 2-trans-Dodecenoyl-CoA + H2O (R04170, EC 4.2.1.17). Catalysed by enoyl-CoA hydratase: echA8_12, echA8_5, MB901379_01479; 3-hydroxyacyl-CoA dehydrogenase / enoyl-CoA hydratase / 3-hydroxybutyryl-CoA epimerase: fadJ.
(11) (S)-3-Hydroxydodecanoyl-CoA <=> 3-Oxododecanoyl-CoA. (S)-3-Hydroxydodecanoyl-CoA + NAD+ <=> 3-Oxododecanoyl-CoA + NADH + H+ (R04741, EC 1.1.1.35). Catalysed by 3-hydroxyacyl-CoA dehydrogenase / enoyl-CoA hydratase / 3-hydroxybutyryl-CoA epimerase: fadJ.
(12) 3-Oxododecanoyl-CoA <=> Decanoyl-CoA + Acetyl-CoA. Decanoyl-CoA + Acetyl-CoA <=> CoA + 3-Oxododecanoyl-CoA (R04742, EC 2.3.1.16). Catalysed by acetyl-CoA acyltransferase: fadA_7, fadA_8, fadA_5, fadA_6, thlA_1, fadA_1, pcaF, fadA_2.
(13) Decanoyl-CoA => trans-Dec-2-enoyl-CoA. Decanoyl-CoA + FAD <=> trans-Dec-2-enoyl-CoA + FADH2 (R04754, EC 1.3.3.6, 1.3.8.7, 1.3.8.8). Catalysed by acyl-CoA oxidase: mmgC_12; acyl-CoA dehydrogenase: mmgC_18, MB901379_04149, bbsG_5, acdA_1, bbsG_1, bbsG_2, mmgC_2, mmgC_5, acdA_5, MB901379_03121; long-chain-acyl-CoA dehydrogenase: mmgC_9.
(14) trans-Dec-2-enoyl-CoA <=> (S)-Hydroxydecanoyl-CoA. (S)-Hydroxydecanoyl-CoA <=> trans-Dec-2-enoyl-CoA + H2O (R04744, EC 4.2.1.17). Catalysed by enoyl-CoA hydratase: echA8_12, echA8_5, MB901379_01479; 3-hydroxyacyl-CoA dehydrogenase / enoyl-CoA hydratase / 3-hydroxybutyryl-CoA epimerase: fadJ.
(15) (S)-Hydroxydecanoyl-CoA <=> 3-Oxodecanoyl-CoA. Reaction R04743. No gene is listed for this step.
(16) 3-Oxodecanoyl-CoA <=> Octanoyl-CoA + Acetyl-CoA. Octanoyl-CoA + Acetyl-CoA <=> CoA + 3-Oxodecanoyl-CoA (R03778, EC 2.3.1.16). Catalysed by acetyl-CoA acyltransferase: fadA_7, fadA_8, fadA_5, fadA_6, thlA_1, fadA_1, pcaF, fadA_2.
(17) Octanoyl-CoA => trans-Oct-2-enoyl-CoA. Octanoyl-CoA + FAD <=> trans-Oct-2-enoyl-CoA + FADH2 (R03777, EC 1.3.3.6, 1.3.8.7, 1.3.8.8). Catalysed by acyl-CoA oxidase: mmgC_12; acyl-CoA dehydrogenase: mmgC_18, MB901379_04149, bbsG_5, acdA_1, bbsG_1, bbsG_2, mmgC_2, mmgC_5, acdA_5, MB901379_03121; long-chain-acyl-CoA dehydrogenase: mmgC_9.
(18) trans-Oct-2-enoyl-CoA <=> (S)-3-Hydroxyoctanoyl-CoA. (S)-3-Hydroxyoctanoyl-CoA <=> trans-Oct-2-enoyl-CoA + H2O (R04746, EC 4.2.1.17). Catalysed by enoyl-CoA hydratase: echA8_12, echA8_5, MB901379_01479; 3-hydroxyacyl-CoA dehydrogenase / enoyl-CoA hydratase / 3-hydroxybutyryl-CoA epimerase: fadJ.
(19) (S)-3-Hydroxyoctanoyl-CoA <=> 3-Oxooctanoyl-CoA. (S)-3-Hydroxyoctanoyl-CoA + NAD+ <=> 3-Oxooctanoyl-CoA + NADH + H+ (R04745, EC 1.1.1.35). Catalysed by 3-hydroxyacyl-CoA dehydrogenase / enoyl-CoA hydratase / 3-hydroxybutyryl-CoA epimerase: fadJ.
(20) 3-Oxooctanoyl-CoA <=> Hexanoyl-CoA + Acetyl-CoA. Hexanoyl-CoA + Acetyl-CoA <=> CoA + 3-Oxooctanoyl-CoA (R04747, EC 2.3.1.16). Catalysed by acetyl-CoA acyltransferase: fadA_7, fadA_8, fadA_5, fadA_6, thlA_1, fadA_1, pcaF, fadA_2.
(21) Hexanoyl-CoA => trans-Hex-2-enoyl-CoA. Hexanoyl-CoA + FAD <=> trans-Hex-2-enoyl-CoA + FADH2 (R04751, EC 1.3.3.6, 1.3.8.7, 1.3.8.8). Catalysed by acyl-CoA oxidase: mmgC_12; acyl-CoA dehydrogenase: mmgC_18, MB901379_04149, bbsG_5, acdA_1, bbsG_1, bbsG_2, mmgC_2, mmgC_5, acdA_5, MB901379_03121; long-chain-acyl-CoA dehydrogenase: mmgC_9.
(22) trans-Hex-2-enoyl-CoA <=> (S)-Hydroxyhexanoyl-CoA. (S)-Hydroxyhexanoyl-CoA <=> trans-Hex-2-enoyl-CoA + H2O (R04749, EC 4.2.1.17). Catalysed by enoyl-CoA hydratase: echA8_12, echA8_5, MB901379_01479; 3-hydroxyacyl-CoA dehydrogenase / enoyl-CoA hydratase / 3-hydroxybutyryl-CoA epimerase: fadJ.
(23) (S)-Hydroxyhexanoyl-CoA <=> 3-Oxohexanoyl-CoA. (S)-Hydroxyhexanoyl-CoA + NAD+ <=> 3-Oxohexanoyl-CoA + NADH + H+ (R04748, EC 1.1.1.35). Catalysed by 3-hydroxyacyl-CoA dehydrogenase / enoyl-CoA hydratase / 3-hydroxybutyryl-CoA epimerase: fadJ.
(24) 3-Oxohexanoyl-CoA <=> Butanoyl-CoA + Acetyl-CoA. Acetyl-CoA + Butanoyl-CoA <=> CoA + 3-Oxohexanoyl-CoA (R01177, EC 2.3.1.16, 2.3.1.9). Catalysed by acetyl-CoA C-acetyltransferase: MB901379_03983, MB901379_04021, fadA_4 (MB901379_04082), MB901379_04402, fadA_7, fadA_8, fadI (MB901379_00413), MB901379_02539, thlA_2 (MB901379_03513), MB901379_03539, fadA_3 (MB901379_03850); acetyl-CoA acyltransferase: fadA_7, fadA_8, fadA_5, fadA_6, thlA_1, fadA_1, pcaF, fadA_2.
(25) Butanoyl-CoA => Crotonoyl-CoA. Butanoyl-CoA + FAD <=> FADH2 + Crotonoyl-CoA (R01175, EC 1.3.3.6, 1.3.8.7). Catalysed by acyl-CoA oxidase: mmgC_12; acyl-CoA dehydrogenase: mmgC_18, MB901379_04149, bbsG_5, acdA_1, bbsG_1, bbsG_2, mmgC_2, mmgC_5, acdA_5, MB901379_03121.
(26) Crotonoyl-CoA <=> (S)-3-Hydroxybutanoyl-CoA. (S)-3-Hydroxybutanoyl-CoA <=> Crotonoyl-CoA + H2O (R03026, EC 4.2.1.17). Catalysed by enoyl-CoA hydratase: echA8_12, echA8_5, MB901379_01479; 3-hydroxyacyl-CoA dehydrogenase / enoyl-CoA hydratase / 3-hydroxybutyryl-CoA epimerase: fadJ.
(27) (S)-3-Hydroxybutanoyl-CoA <=> Acetoacetyl-CoA. (S)-3-Hydroxybutanoyl-CoA + NAD+ <=> Acetoacetyl-CoA + NADH + H+ (R01975, EC 1.1.1.35). Catalysed by 3-hydroxyacyl-CoA dehydrogenase / enoyl-CoA hydratase / 3-hydroxybutyryl-CoA epimerase: fadJ.
(28) Acetoacetyl-CoA <=> Acetyl-CoA. 2 Acetyl-CoA <=> CoA + Acetoacetyl-CoA (R00238, EC 2.3.1.16, 2.3.1.9). Catalysed by acetyl-CoA C-acetyltransferase: MB901379_03983, MB901379_04021, fadA_4, MB901379_04402, fadA_7, fadA_8, fadI, MB901379_02539, thlA_2, MB901379_03539, fadA_3; acetyl-CoA acyltransferase: fadA_7, fadA_8, fadA_5, fadA_6, thlA_1, fadA_1, pcaF, fadA_2.

Further reactions:
- Hexadecanoic acid <=> Palmitoyl-CoA. ATP + Hexadecanoic acid + CoA <=> AMP + Palmitoyl-CoA + Diphosphate (R01280, EC 6.2.1.3). Catalysed by long-chain-fatty-acid---CoA ligase: lcfB_15 (MB901379_04202), lcfB_6 (MB901379_01215), MB901379_02936.
- (S)-3-Hydroxybutanoyl-CoA <=> (R)-3-Hydroxybutanoyl-CoA (R03276, EC 5.1.2.3). Catalysed by 3-hydroxyacyl-CoA dehydrogenase / enoyl-CoA hydratase / 3-hydroxybutyryl-CoA epimerase: fadJ.
- Glutaryl-CoA => Crotonoyl-CoA. Glutaryl-CoA + FAD <=> FADH2 + Crotonoyl-CoA + CO2 (R02487, EC 1.3.8.6). Catalysed by glutaryl-CoA dehydrogenase: mmgC_4 (MB901379_00578).
- Primary alcohol <=> Aldehyde. Primary alcohol + NAD+ <=> Aldehyde + NADH + H+ (R00623, EC 1.1.1.1). Catalysed by S-(hydroxymethyl)glutathione dehydrogenase / alcohol dehydrogenase: adhD_3 (MB901379_04321); alcohol dehydrogenase, propanol-preferring: adh_2 (MB901379_02532).
- Aldehyde <=> Fatty acid. Aldehyde + NAD+ + H2O <=> Fatty acid + NADH + H+ (R00631, EC 1.2.1.3). Catalysed by aldehyde dehydrogenase (NAD+): ald_2 (MB901379_04120), MB901379_04314, calB (MB901379_00282), geoB_1 (MB901379_00379), geoB_2 (MB901379_03443), gbsA (MB901379_03711), MB901379_03779.
- Fatty acid => omega-Hydroxy fatty acid. Fatty acid + Oxygen + 2 Reduced rubredoxin + 2 H+ <=> omega-Hydroxy fatty acid + 2 Oxidized rubredoxin + H2O (R01347, EC 1.14.15.3). Catalysed by alkane 1-monooxygenase: alkB_1 (MB901379_01183), alkB_2 (MB901379_03128).
- Oxidized rubredoxin => Reduced rubredoxin. 2 Reduced rubredoxin + NAD+ + H+ <=> 2 Oxidized rubredoxin + NADH (R02000, EC 1.18.1.3). Catalysed by 3-phenylpropionate/trans-cinnamate dioxygenase ferredoxin reductase component: thcD_1 (MB901379_02541).
- Reduced rubredoxin + Alkane => Primary alcohol + Oxidized rubredoxin. Alkane + 2 Reduced rubredoxin + Oxygen + 2 H+ <=> 2 Oxidized rubredoxin + Primary alcohol + H2O (R02281, EC 1.14.15.3). Catalysed by alkane 1-monooxygenase: alkB_1, alkB_2.

Modules complete in this genome:
- beta-Oxidation, acyl-CoA synthesis (M00086)
- beta-Oxidation (M00087)
